Organism: Triticum aestivum
Source: MapMan bin assignment (PLAZA 5.0)

Genes assigned to this bin (3):
- LOC100136991 (GTP cyclohydrolase 1)
- LOC100137009 (GTP cyclohydrolase 1)
- LOC123190641 (GTP cyclohydrolase 1)

MapMan bin: Coenzyme metabolism > tetrahydrofolate metabolism > pterin biosynthesis > GTP-cyclohydrolase (GCH1)
Identifier: 7.5.2.1
Parent bin: Coenzyme metabolism > tetrahydrofolate metabolism > pterin biosynthesis
